A KEGG organism pathway
Organism: Isoptericola halotolerans (Prokaryotes > Bacteria > Actinomycetota > Isoptericola)
The steps and any description are KEGG's general ones. This genome's genes are matched to them by orthology.
Only part of this genome's gene assignments is listed here.

Reactions
* L-Tyrosine => L-Tyrosyl-tRNA(Tyr). ATP + L-Tyrosine + tRNA(Tyr) <=> AMP + Diphosphate + L-Tyrosyl-tRNA(Tyr) (R02918, EC 6.1.1.1). Catalysed by tyrosyl-tRNA synthetase: tyrS (UQW22_16085).
* L-Arginine => L-Arginyl-tRNA(Arg). ATP + L-Arginine + tRNA(Arg) <=> AMP + Diphosphate + L-Arginyl-tRNA(Arg) (R03646, EC 6.1.1.19). Catalysed by arginyl-tRNA synthetase: argS (UQW22_11075).
* L-Asparaginyl-tRNA(Asn) => L-Aspartyl-tRNA(Asn). L-Asparaginyl-tRNA(Asn) + L-Glutamate + Orthophosphate + ADP <=> L-Aspartyl-tRNA(Asn) + L-Glutamine + ATP + H2O (R04212, EC 6.3.5.6). Catalysed by aspartyl-tRNA(Asn)/glutamyl-tRNA(Gln) amidotransferase subunit B: gatB (UQW22_11620); aspartyl-tRNA(Asn)/glutamyl-tRNA(Gln) amidotransferase subunit C: gatC (UQW22_11610).
* L-Cysteine => L-Cysteinyl-tRNA(Cys). ATP + L-Cysteine + tRNA(Cys) <=> AMP + Diphosphate + L-Cysteinyl-tRNA(Cys) (R03650, EC 6.1.1.16). Catalysed by cysteinyl-tRNA synthetase: cysS (UQW22_08850).
* Glutaminyl-tRNA => L-Glutamyl-tRNA(Gln). Glutaminyl-tRNA + L-Glutamate + Orthophosphate + ADP <=> L-Glutamyl-tRNA(Gln) + L-Glutamine + ATP + H2O (R03905, EC 6.3.5.7). Catalysed by aspartyl-tRNA(Asn)/glutamyl-tRNA(Gln) amidotransferase subunit B: gatB; aspartyl-tRNA(Asn)/glutamyl-tRNA(Gln) amidotransferase subunit C: gatC.
* L-Histidine => L-Histidyl-tRNA(His). ATP + L-Histidine + tRNA(His) <=> AMP + Diphosphate + L-Histidyl-tRNA(His) (R03655, EC 6.1.1.21). Catalysed by histidyl-tRNA synthetase: hisS (UQW22_14245).
* L-Isoleucine => L-Isoleucyl-tRNA(Ile). ATP + L-Isoleucine + tRNA(Ile) <=> AMP + Diphosphate + L-Isoleucyl-tRNA(Ile) (R03656, EC 6.1.1.5). Catalysed by isoleucyl-tRNA synthetase: ileS (UQW22_16980).
* L-Leucine => L-Leucyl-tRNA. ATP + L-Leucine + tRNA(Leu) <=> AMP + Diphosphate + L-Leucyl-tRNA (R03657, EC 6.1.1.4). Catalysed by leucyl-tRNA synthetase: leuS (UQW22_12535).
* L-Lysine => L-Lysyl-tRNA. ATP + L-Lysine + tRNA(Lys) <=> AMP + Diphosphate + L-Lysyl-tRNA (R03658, EC 6.1.1.6). Catalysed by lysyl-tRNA synthetase, class II: lysS (UQW22_08755).
* L-Methionyl-tRNA + 10-Formyltetrahydrofolate <=> Tetrahydrofolate + N-Formylmethionyl-tRNA (R03940, EC 2.1.2.9). Catalysed by methionyl-tRNA formyltransferase: fmt (UQW22_14465).
* L-Phenylalanine => L-Phenylalanyl-tRNA(Phe). ATP + L-Phenylalanine + tRNA(Phe) <=> AMP + Diphosphate + L-Phenylalanyl-tRNA(Phe) (R03660, EC 6.1.1.20). Catalysed by phenylalanyl-tRNA synthetase alpha chain: pheS (UQW22_16190); phenylalanyl-tRNA synthetase beta chain: pheT (UQW22_16185).
* L-Serine => L-Seryl-tRNA(Ser). ATP + L-Serine + tRNA(Ser) <=> AMP + Diphosphate + L-Seryl-tRNA(Ser) (R03662, EC 6.1.1.11). Catalysed by seryl-tRNA synthetase: serS (UQW22_07195).
* L-Threonine => L-Threonyl-tRNA(Thr). ATP + L-Threonine + tRNA(Thr) <=> AMP + Diphosphate + L-Threonyl-tRNA(Thr) (R03663, EC 6.1.1.3). Catalysed by threonyl-tRNA synthetase: thrS (UQW22_14090).
* L-Tryptophan => L-Tryptophanyl-tRNA(Trp). ATP + L-Tryptophan + tRNA(Trp) <=> AMP + Diphosphate + L-Tryptophanyl-tRNA(Trp) (R03664, EC 6.1.1.2). Catalysed by tryptophanyl-tRNA synthetase: trpS (UQW22_01620), trpS (UQW22_18155).
* L-Valine => L-Valyl-tRNA(Val). ATP + L-Valine + tRNA(Val) <=> AMP + Diphosphate + L-Valyl-tRNA(Val) (R03665, EC 6.1.1.9). Catalysed by valyl-tRNA synthetase: valS (UQW22_17245).
* L-Aspartate => L-Aspartyl-tRNA(Asp). tRNA(Asp) + L-Aspartate + ATP <=> L-Aspartyl-tRNA(Asp) + Diphosphate + AMP (R05577, EC 6.1.1.12). Catalysed by aspartyl-tRNA synthetase: aspS (UQW22_14270).
* L-Glutamate => L-Glutamyl-tRNA(Glu). tRNA(Glu) + L-Glutamate + ATP <=> L-Glutamyl-tRNA(Glu) + Diphosphate + AMP (R05578, EC 6.1.1.17). Catalysed by glutamyl-tRNA synthetase: gltX (UQW22_11840).
* L-Serine => L-Seryl-tRNA(Sec). ATP + L-Serine + tRNA(Sec) <=> AMP + Diphosphate + L-Seryl-tRNA(Sec) (R08218, EC 6.1.1.11). Catalysed by seryl-tRNA synthetase: serS.

Other genes on the map
* UQW22_17495: tRNA-Arg [K14219]

This pathway is Aminoacyl-tRNA biosynthesis - Isoptericola halotolerans.
KEGG pathway iha00970
Class: Genetic Information Processing > Translation
